Erythritol degradation in Hyphomonas adhaerens MHS-3

Class: Carbohydrate metabolism. Proteins placed by automatic annotation (unreviewed entries).

Member: L-erythrulose-1-phosphate isomerase (EC 5.3.1.33). Genes: tpiA (HAD_13234, A0A069E7F6)
  L-erythrulose 1-phosphate = D-erythrulose 4-phosphate [RHEA:49588]
